Flavin biosynthesis

Organism: Chondrus crispus
Source: Plant Reactome R-CCR-1119379; GO: FAD biosynthetic process (GO:0006747)

Inferred computationally, by protein orthology, from the curated rice pathway; names of forms and residue numbers follow that pathway's proteins.

Parent pathway: Cofactor biosyntheses

Steps:

Step 1: GTP cyclohydrolase II
3 H2O + GTP => 2,5-diamino-6-(ribosylamino)-4-(3H)-pyrimidinone 5'-phosphate + PPi + HCOOH
Compartment: cytosol
Enzyme or catalyst: CHC_T00001056001, GTP cyclohydrolase II activity (EC 3.5.4.25)
Where:
  2,5-diamino-6-(ribosylamino)-4-(3H)-pyrimidinone 5'-phosphate = 2,5-diamino-4-hydroxy-6-(5-phosphoribosylamino)pyrimidine
  HCOOH = formate

Members (1): CHC_T00001056001